Atrazine degradation - Pandoraea commovens
KEGG pathway pcom00791
Organism: Pandoraea commovens (Prokaryotes > Bacteria > Betaproteobacteria > Pandoraea)
Genes are placed on KEGG's reference pathway by orthology. The organism may not use every step.
Class: Metabolism > Xenobiotics biodegradation and metabolism

Reactions:
- Urea => CO2. Urea + H2O <=> CO2 + 2 Ammonia (R00131, EC 3.5.1.5). Catalysed by urease subunit alpha: ureC (NTU39_01795); urease subunit beta: NTU39_01800; urease subunit gamma: NTU39_01810.
- Urea => HCO3-. Urea + 2 H2O <=> HCO3- + 2 Ammonia (R13420, EC 3.5.1.5). Catalysed by urease subunit alpha: ureC; urease subunit beta: NTU39_01800; urease subunit gamma: NTU39_01810.
